CLEC7A/inflammasome pathway

Organism: Rattus norvegicus
Source: Reactome R-RNO-5660668

Inferred computationally, by protein orthology, from the curated human pathway; names of forms and residue numbers follow that pathway's proteins.

Evidence (PubMed): 21531876, 22267217

Part of: CLEC7A (Dectin-1) signaling

Steps in order:

Step 1. Caspase-8 binds MALT
active caspase-8 + MALT1 -> MALT1:active caspase-8
Takes place in: cytosol
Where:
  active caspase-8 = complex of 2 Caspase-8 dimer
  Caspase-8 dimer = complex of CASP8(385-479), CASP8(217-374)
  MALT1:active caspase-8 = complex of active caspase-8, MALT1
Evidence (PubMed): 18691973, 22267217
Leads to: step 2

Step 2. ASC binds Caspase-8 complex
MALT1:active caspase-8 + PYCARD -> MALT1 oligomers:active caspase-8:ASC
Takes place in: cytosol
Where:
  MALT1 oligomers:active caspase-8:ASC = complex of MALT1:active caspase-8, PYCARD
Evidence (PubMed): 12646168, 22267217
Leads to: step 3

Step 3. Caspase-8 cleaves IL1B precursor
IL1B(1-269) -> IL1B(1-116) + IL1B(117-269)
Takes place in: cytosol
Enzyme or catalyst: MALT1 oligomers:active caspase-8:ASC, cysteine-type endopeptidase activity (active unit: active caspase-8) (EC 3.4.22.-)
Evidence (PubMed): 1574116, 22267217

Members (4): Casp8, Il1b, Malt1, Pycard